Benzoate degradation - Shewanella vesiculosa
KEGG pathway svm00362
Organism: Shewanella vesiculosa (Prokaryotes > Bacteria > other Gammaproteobacteria > Shewanella)
The steps and any description are KEGG's general ones. This genome's genes are matched to them by orthology.
Only part of this genome's gene assignments is listed here.
Class: Metabolism > Xenobiotics biodegradation and metabolism

Reactions
- Cyclohexane-1-carboxylate => trans-4-Hydroxycyclohexanecarboxylate. Cyclohexane-1-carboxylate + 2 Reduced ferredoxin + Oxygen + 2 H+ <=> trans-4-Hydroxycyclohexanecarboxylate + 2 Oxidized ferredoxin + H2O (R13327, EC 1.14.15.40). Catalysed by ferredoxin, 2Fe-2S: fdx (KDH10_001376).
- 2-Carboxy-2,5-dihydro-5-oxofuran-2-acetate <=> 2-Oxo-2,3-dihydrofuran-5-acetate. 2-Carboxy-2,5-dihydro-5-oxofuran-2-acetate <=> 2-Oxo-2,3-dihydrofuran-5-acetate + CO2 (R03470, EC 4.1.1.44). Catalysed by 4-carboxymuconolactone decarboxylase: KDH10_003230.
- 3-Hydroxypimeloyl-CoA => 3-Oxopimeloyl-CoA. 3-Hydroxypimeloyl-CoA + NAD+ <=> 3-Oxopimeloyl-CoA + NADH + H+ (R05305, EC 1.1.1.35). Catalysed by 3-hydroxyacyl-CoA dehydrogenase / enoyl-CoA hydratase / 3-hydroxybutyryl-CoA epimerase / enoyl-CoA isomerase: fadB (KDH10_003038).
- Crotonoyl-CoA => (S)-3-Hydroxybutanoyl-CoA. (S)-3-Hydroxybutanoyl-CoA <=> Crotonoyl-CoA + H2O (R03026, EC 4.2.1.17). Catalysed by 3-hydroxyacyl-CoA dehydrogenase / enoyl-CoA hydratase / 3-hydroxybutyryl-CoA epimerase / enoyl-CoA isomerase: fadB.
- Acetoacetyl-CoA => Acetyl-CoA. 2 Acetyl-CoA <=> CoA + Acetoacetyl-CoA (R00238, EC 2.3.1.9). Catalysed by acetyl-CoA C-acetyltransferase: KDH10_001024, KDH10_001535.
